A KEGG organism pathway
Organism: Trachypithecus francoisi (Francois's langur) (Eukaryotes > Animals > Mammals > Primates)
The steps and any description are KEGG's general ones. This genome's genes are matched to them by orthology.

[Interactions and regulation (reference wiring, genes placed by orthology)]
- RAPGEF4/RAPGEF3 activates the complex of RAP1A/RAP1B/117098609 [RAP1B] + RASSF5.
- The complex of RAP1A/RAP1B/117098609 [RAP1B] + RASSF5 activates the complex of ITGB1 + ITGA4, the complex of ITGAL + ITGB2/117090698 [ITGB2] and the complex of ITGAM + ITGB2/117090698 [ITGB2].
- The complex of ITGAL + ITGB2/117090698 [ITGB2] activates VAV3/VAV1/VAV2.
- The complex of ITGAL + ITGB2/117090698 [ITGB2] acts indirectly on PTK2B.
- VAV3/VAV1/VAV2 activates RHOA.
- RHOA activates ROCK1/ROCK2.
- ROCK1/ROCK2 activates MYL5 group (MYL5, MYL7, MYL9, MYL10, MYL2, MYL12B, MYL11, 117064107 [MYL12]).
- PTK2B acts indirectly on VAV3/VAV1/VAV2.
- VAV3/VAV1/VAV2 activates RAC2, CDC42/117063724 [CDC42] and RAC1/117085754 [RAC1].
- JAM3 binds the complex of ITGB2/117090698 [ITGB2] + ITGAM.
- F11R binds the complex of ITGB2/117090698 [ITGB2] + ITGAL.
- VCAM1 binds the complex of ITGB1 + ITGA4 and MSN/EZR.
- VCAM1 acts indirectly on PIK3CA group (PIK3CA, PIK3CB, PIK3CD, PIK3R1, PIK3R2, PIK3R3).
- MSN/EZR acts indirectly on ACTG1 group (ACTG1, ACTB, 117081956 [ACTB_G1], 117083152 [ACTB_G1], 117094375 [ACTB_G1]).
- PIK3CA group acts indirectly on RAC1/117085754 [RAC1].
- RAC1/117085754 [RAC1] activates the complex of CYBB + 117088204 [CYBA] + NCF2 + NCF1 + NCF4.
- MSN/EZR binds ICAM1.
- ICAM1 binds the complex of ITGAL + ITGB2/117090698 [ITGB2].
- ICAM1 activates PLCG1/PLCG2.
- ICAM1 acts indirectly on RHOA.
- RHOA acts indirectly on PTK2, PXN and BCAR1.
- ROCK1/ROCK2 activates MYL5 group by phosphorylation.
- MYL5 group activates ACTG1 group.
- ACTG1 group binds CTNNA2/CTNNA1/CTNNA3.
- CTNNA2/CTNNA1/CTNNA3 binds CTNNB1.
- THY1 binds the complex of ITGAM + ITGB2/117090698 [ITGB2].
- THY1 inhibits ARHGAP35/ARHGAP5.
- ARHGAP35/ARHGAP5 inhibits RHOA.
- CXCL12 binds CXCR4.
- CXCR4 binds GNAI1/GNAI3/GNAI2.
- CXCR4 acts indirectly on PTK2B.
- GNAI1/GNAI3/GNAI2 activates PIK3CA group.
- PIK3CA group activates ITK/TXK.
- ITK/TXK activates VAV3/VAV1/VAV2.
- JAM2 binds the complex of ITGB1 + ITGA4.
- CD99L2/CD99 binds CD99L2/CD99.
- PECAM1 binds CTNNB1.
- PECAM1 dissociates from PECAM1.
- PRKCA/PRKCB/PRKCG acts indirectly on PTK2, PXN and BCAR1.
- RAP1A/RAP1B/117098609 [RAP1B] inhibits RHOA and SIPA1.
- RAP1A/RAP1B/117098609 [RAP1B] binds AFDN.
- CLDN23 group (CLDN23, CLDN10, CLDN7, CLDN15, CLDN4, CLDN3, CLDN12, CLDN2, CLDN34, CLDN25, CLDN11, CLDN18, CLDN1, CLDN16, CLDN22, CLDN19, CLDN17, CLDN8, CLDN14, CLDN5, CLDN20, CLDN6, CLDN9, OCLN, ESAM, 117086177 [CLDN], 117095398 [CLDN]) binds CLDN23 group.
- CDH5 binds CTNND1 and CTNNB1.
- CDH5 dissociates from CDH5.

[Genes]
- PIK3CA (117083761): phosphatidylinositol 4,5-bisphosphate 3-kinase catalytic subunit alpha isoform isoform X1 [K00922; EC 2.7.1.153]
- PIK3CB (117084122): phosphatidylinositol 4,5-bisphosphate 3-kinase catalytic subunit beta isoform [K00922; EC 2.7.1.153]
- PIK3CD (117093348): phosphatidylinositol 4,5-bisphosphate 3-kinase catalytic subunit delta isoform isoform X1 [K00922; EC 2.7.1.153]
- PLCG1 (117068778): 1-phosphatidylinositol 4,5-bisphosphate phosphodiesterase gamma-1 isoform X1 [K01116; EC 3.1.4.11]
- MMP2 (117087797): 72 kDa type IV collagenase [K01398; EC 3.4.24.24]
- MMP9 (117068860): matrix metalloproteinase-9 [K01403; EC 3.4.24.35]
- CTNNB1 (117083938): catenin beta-1 isoform X1 [K02105]
- PIK3R1 (117065206): phosphatidylinositol 3-kinase regulatory subunit alpha isoform X1 [K02649]
- PIK3R2 (117075022): phosphatidylinositol 3-kinase regulatory subunit beta [K02649]
- PIK3R3 (117092662): phosphatidylinositol 3-kinase regulatory subunit gamma isoform X1 [K02649]
- PRKCA (117067396): protein kinase C alpha type isoform X1 [K02677; EC 2.7.11.13]
- CXCR4 (117095065): C-X-C chemokine receptor type 4 [K04189]
- RAPGEF4 (117094851): rap guanine nucleotide exchange factor 4 isoform X1 [K04351]
- RAP1A (117076028): ras-related protein Rap-1A isoform X1 [K04353]
- RAC1 (117073672): ras-related C3 botulinum toxin substrate 1 isoform X1 [K04392]
- 117085754: ras-related C3 botulinum toxin substrate 1-like [K04392]
- 117063724: cell division control protein 42 homolog [K04393]
- CDC42 (117093160): cell division control protein 42 homolog isoform X1 [K04393]
- MAPK13 (117087120): mitogen-activated protein kinase 13 isoform X1 [K04441; EC 2.7.11.24]
- MAPK14 (117087121): mitogen-activated protein kinase 14 isoform X1 [K04441; EC 2.7.11.24]
- MAPK12 (117096273): mitogen-activated protein kinase 12 isoform X1 [K04441; EC 2.7.11.24]
- MAPK11 (117096276): mitogen-activated protein kinase 11 [K04441; EC 2.7.11.24]
- RHOA (117081433): transforming protein RhoA [K04513]
- ROCK1 (117064083): rho-associated protein kinase 1 isoform X1 [K04514; EC 2.7.11.39]
- GNAI1 (117072581): guanine nucleotide-binding protein G(i) subunit alpha-1 [K04630]
- GNAI3 (117075132): guanine nucleotide-binding protein G(i) subunit alpha [K04630]
- GNAI2 (117081788): guanine nucleotide-binding protein G(i) subunit alpha-2 [K04630]
- CTNND1 (117079996): catenin delta-1 isoform X1 [K05690]
- CTNNA2 (117062099): catenin alpha-2 isoform X1 [K05691]
- CTNNA1 (117065792): catenin alpha-1 [K05691]
- CTNNA3 (117082678): catenin alpha-3 [K05691]
- ACTG1 (117066827): actin, cytoplasmic 2 [K05692]
- ACTB (117072721): actin, cytoplasmic 1 [K05692]
- 117081956: actin, cytoplasmic 1-like [K05692]
- 117083152: actin [K05692]
- 117094375: LOW QUALITY PROTEIN: actin-like [K05692]
- ACTN1 (117069415): alpha-actinin-1 isoform X1 [K05699]
- ACTN4 (117092482): alpha-actinin-4 isoform X1 [K05699]
- VCL (117082715): vinculin isoform X1 [K05700]
- AFDN (117096874): afadin isoform X1 [K05702]
- ITGAL (117087649): integrin alpha-L isoform X1 [K05718]
- ITGB1 (117082160): integrin beta-1 isoform X1 [K05719]
- PTK2 (117079459): focal adhesion kinase 1 isoform X1 [K05725; EC 2.7.10.2]
- BCAR1 (117088057): LOW QUALITY PROTEIN: breast cancer anti-estrogen resistance protein 1 [K05726]
- VAV3 (117075753): guanine nucleotide exchange factor VAV3 isoform X1 [K05730]
- VAV1 (117076589): proto-oncogene vav [K05730]
- VAV2 (117099200): guanine nucleotide exchange factor VAV2 isoform X1 [K05730]
- ARHGAP35 (117091457): rho GTPase-activating protein 35 [K05732]
- PXN (117089305): paxillin isoform X1 [K05760]
- MSN (117077445): moesin isoform X1 [K05763]
- PLCG2 (117088112): 1-phosphatidylinositol 4,5-bisphosphate phosphodiesterase gamma-2 [K05859; EC 3.1.4.11]
- PTK2B (117093809): protein-tyrosine kinase 2-beta isoform X1 [K05871; EC 2.7.10.2]
- CLDN23 (117062886): claudin-23 [K06087]
- CLDN10 (117063600): claudin-10 isoform X1 [K06087]
- CLDN7 (117067805): claudin-7 [K06087]
- CLDN15 (117072349): claudin-15 [K06087]
- CLDN4 (117072543): claudin-4 [K06087]
- CLDN3 (117072791): claudin-3 [K06087]
- CLDN12 (117073479): claudin-12 [K06087]
- CLDN2 (117077392): claudin-2 [K06087]
- CLDN34 (117078099): claudin-34 [K06087]
- CLDN25 (117080182): putative claudin-25 [K06087]
- CLDN11 (117083723): claudin-11 isoform X1 [K06087]
- CLDN18 (117084141): claudin-18 isoform X1 [K06087]
- CLDN1 (117084379): claudin-1 [K06087]
- CLDN16 (117084380): claudin-16 [K06087]
- CLDN22 (117086175): LOW QUALITY PROTEIN: claudin-22 [K06087]
- 117086177: putative claudin-24 [K06087]
- CLDN19 (117093902): claudin-19 isoform X1 [K06087]
- 117095398: claudin-6-like [K06087]
- CLDN17 (117095660): claudin-17 [K06087]
- CLDN8 (117095661): claudin-8 [K06087]
- CLDN14 (117095756): LOW QUALITY PROTEIN: claudin-14 [K06087]
- CLDN5 (117096039): claudin-5 [K06087]
- CLDN20 (117097252): claudin-20 [K06087]
- CLDN6 (117097763): claudin-6 [K06087]
- CLDN9 (117097765): claudin-9 [K06087]
- OCLN (117065223): occludin isoform X1 [K06088]
- F11R (117074389): junctional adhesion molecule A [K06089]
- 117090727: LOW QUALITY PROTEIN: vasodilator-stimulated phosphoprotein-like [K06274]
- VASP (117091405): vasodilator-stimulated phosphoprotein isoform X1 [K06274]
- ITGAM (117087699): integrin alpha-M isoform X1 [K06461]
- 117090698: LOW QUALITY PROTEIN: integrin beta-2-like [K06464]
- ITGB2 (117096348): LOW QUALITY PROTEIN: integrin beta-2 [K06464]
- PECAM1 (117067419): platelet endothelial cell adhesion molecule isoform X1 [K06471]
- ITGA4 (117094777): integrin alpha-4 [K06483]
- ICAM1 (117076602): intercellular adhesion molecule 1 [K06490]
- THY1 (117080281): thy-1 membrane glycoprotein [K06514]
- CD99L2 (117078456): LOW QUALITY PROTEIN: CD99 antigen-like protein 2 [K06520]
- CD99 (117084048): CD99 antigen isoform X1 [K06520]
- VCAM1 (117074975): vascular cell adhesion protein 1 [K06527]
- CDH5 (117087898): cadherin-5 [K06533]
- JAM2 (117095626): junctional adhesion molecule B [K06735]
- JAM3 (117081764): junctional adhesion molecule C [K06785]
- ESAM (117081077): endothelial cell adhesion molecule [K06787]
- PTPN11 (117089376): tyrosine-protein phosphatase non-receptor type 11 isoform X1 [K07293; EC 3.1.3.48]
- ITK (117065560): tyrosine-protein kinase ITK/TSK isoform X1 [K07363; EC 2.7.10.2]
- RAP1B (117089777): ras-related protein Rap-1b [K07836]
- 117098609: ras-related protein Rap-1b-like [K07836]
- RAC2 (117070036): ras-related C3 botulinum toxin substrate 2 [K07860]
- RHOH (117085301): Ras homolog gene family, member H [K07873]
- EZR (117097223): ezrin isoform X1 [K08007]
- 117088204: cytochrome b-245, alpha polypeptide [K08009]
- NCF2 (117074547): neutrophil cytosol factor 2 isoform X1 [K08010]
- NCF1 (117072588): neutrophil cytosol factor 1 [K08011]
- NCF4 (117095969): neutrophil cytosol factor 4 isoform X1 [K08012]
- SIPA1 (117081403): signal-induced proliferation-associated gene 1 [K08013]
- RAPGEF3 (117090223): rap guanine nucleotide exchange factor 3 [K08014]
- RASSF5 (117075886): ras association domain-containing protein 5 isoform X1 [K08015]
- TXK (117085643): tyrosine-protein kinase TXK [K08016; EC 2.7.10.2]
- CXCL12 (117082122): stromal cell-derived factor 1 isoform X1 [K10031]
- MYL5 (117085006): myosin light chain 5 isoform X1 [K12753]
- MYL7 (117073298): myosin regulatory light chain 2, atrial isoform [K12754]
- MYL9 (117068731): myosin regulatory light polypeptide 9 isoform X1 [K12755]
- MYL10 (117072646): myosin regulatory light chain 10 isoform X1 [K12756]
- MYL2 (117089402): myosin regulatory light chain 2, ventricular/cardiac muscle isoform isoform X1 [K12756]
- 117064107: myosin regulatory light chain 12A isoform X1 [K12757]
- MYL12B (117064108): myosin regulatory light chain 12B [K12757]
- MYL11 (117087642): myosin regulatory light chain 2, skeletal muscle isoform [K12758]
- ARHGAP5 (117069839): rho GTPase-activating protein 5 isoform X1 [K13709]
- ROCK2 (117062719): rho-associated protein kinase 2 isoform X1 [K17388; EC 2.7.11.39]
- PRKCB (117087485): protein kinase C beta type isoform X1 [K19662; EC 2.7.11.13]
- PRKCG (117091710): protein kinase C gamma type isoform X1 [K19663; EC 2.7.11.13]
- CYBB (117078537): NADPH oxidase 2 [K21421; EC 1.-.-.-]

The pathway described above: Leukocyte transendothelial migration - Trachypithecus francoisi (Francois's langur)
KEGG pathway tfn04670
Class: Organismal Systems > Immune system
